Selenocysteinyl-tRNA(Sec) biosynthesis in Erithacus rubecula

Class: Aminoacyl-tRNA biosynthesis. Proteins placed by automatic annotation (unreviewed entries).

Sub-pathway: selenocysteinyl-tRNA(Sec) from L-seryl-tRNA(Sec) (archaeal/eukaryal route)
Step 2 of 2: O-phospho-L-seryl-tRNA(Sec):L-selenocysteinyl-tRNA synthase (EC 2.9.1.2). Genes: Sepsecs (ERIRUB_R11417, A0A7K7GGK1)
  O-phospho-L-seryl-tRNA(Sec) + selenophosphate + H2O = L-selenocysteinyl-tRNA(Sec) + 2 phosphate [RHEA:25041]
